Organism: Schrenkiella parvula
Source: MapMan bin assignment (PLAZA 5.0)

Genes assigned to this bin (1):
- Sp6g34670

MapMan bin: RNA processing > pre-mRNA splicing > U2-type-intron-specific major spliceosome > U5 small nuclear ribonucleoprotein particle (snRNP) > protein factor (U5-15kDa/YLS8)
Identifier: 16.2.1.4.1
Parent bin: RNA processing > pre-mRNA splicing > U2-type-intron-specific major spliceosome > U5 small nuclear ribonucleoprotein particle (snRNP)
